A KEGG organism pathway
Organism: Vulgatibacter incomptus (Prokaryotes > Bacteria > Myxococcota > Vulgatibacter)
The steps and any description are KEGG's general ones. This genome's genes are matched to them by orthology.

Interactions and regulation (reference wiring, genes placed by orthology):
- AKJ08_1030 [iscS]/AKJ08_2290 [iscS] activates AKJ08_1856 [TST].
- AKJ08_1030 [iscS]/AKJ08_2290 [iscS] activates AKJ08_1460 [tusA].
- AKJ08_1030 [iscS]/AKJ08_2290 [iscS] activates AKJ08_2137 [moeB]/AKJ08_2139 [moeB].

Genes:
- AKJ08_1030: Cysteine desulfurase [K04487; EC 2.8.1.7]
- AKJ08_2290: Cysteine desulfurase [K04487; EC 2.8.1.7]
- AKJ08_1856: Thiosulfate sulfurtransferase, rhodanese [K01011; EC 2.8.1.1, 2.8.1.2]
- AKJ08_1460: Rhodanese-like domain protein [K04085; EC 2.8.1.-]
- AKJ08_1203: tRNA-specific 2-thiouridylase MnmA [K00566; EC 2.8.1.13]
- AKJ08_1459: tRNA (5-methylaminomethyl-2-thiouridylate)-methyltransferase [K00566; EC 2.8.1.13]
- AKJ08_2137: Molybdopterin biosynthesis protein MoeB [K21029; EC 2.7.7.80]
- AKJ08_2139: Sulfur carrier protein adenylyltransferase ThiF [K21029; EC 2.7.7.80]
- AKJ08_0306: Sulfur carrier protein ThiS [K03154]

The pathway described above: Sulfur relay system - Vulgatibacter incomptus
KEGG pathway vin04122
Class: Genetic Information Processing > Folding, sorting and degradation

Ubiquitin and ubiquitin-like proteins (Ubls) are signalling messengers that control many cellular functions, such as cell proliferation, apoptosis, and DNA repair. It is suggested that Ub-protein modification evolved from prokaryotic sulfurtransfer systems. Molybdenum cofactor (Moco) and thiamin are sulfur-containing cofactors whose biosynthesis includes a key sulfur transfer step that uses unique sulfur carrier proteins, MoaD and ThiS. Ubiquitin, MoaD, and ThiS are all structurally related proteins whose C-termini are activated through adenylation by homologous E1-like enzymes. s2T biosynthesis may share similar chemistry with Moco and thiamin synthesis. In Saccharomyces cerevisiae, Urm1 and Uba4 function as part of a ubl protein conjugation system, though they have sequence homology to bacterial sulfur-transfer enzymes and the ability to function in sulfur transfer.
